Organism: Tripterygium wilfordii
Source: MapMan bin assignment (PLAZA 5.0)

Subgroup 1 (2):
TWI59G1142, TWI81G0513

Subgroup 2 (2):
TWI63G1025 TWI75G1436

Subgroup 3 (1):
TWI53G0492

MapMan bin: Protein modification > phosphorylation > TKL protein kinase superfamily > MLK protein kinase families
Identifier: 18.4.1.31
Parent bin: Protein modification > phosphorylation > TKL protein kinase superfamily
Child terms with annotated genes: Protein modification > phosphorylation > TKL protein kinase superfamily > MLK protein kinase families > protein kinase (MLK-I) (2); Protein modification > phosphorylation > TKL protein kinase superfamily > MLK protein kinase families > protein kinase (MLK-II) (2); Protein modification > phosphorylation > TKL protein kinase superfamily > MLK protein kinase families > protein kinase (MLK-PP2C) (1)
